Pathway: Parathyroid hormone synthesis, secretion and action - Piliocolobus tephrosceles (Ugandan red Colobus)
KEGG pathway pteh04928
Organism: Piliocolobus tephrosceles (Ugandan red Colobus) (Eukaryotes > Animals > Mammals > Primates)
Projected from a reference pathway through KEGG orthologs, so not all of it need apply to this organism.
Class: Organismal Systems > Endocrine system

## Interactions and regulation (reference wiring, genes placed by orthology)
- Calcium cation activates CASR.
- CASR activates GNAI1/GNAI2/GNAI3 and GNA11/111543374 [GNAQ].
- GNAI1/GNAI2/GNAI3 inhibits ADCY2 group (ADCY2, ADCY3, ADCY4, ADCY5, ADCY6, ADCY7, ADCY8, ADCY9).
- ADCY2 group activates 3',5'-Cyclic AMP.
- GNA11/111543374 [GNAQ] activates PLCB3 group (PLCB3, PLCB2, PLCB4, PLCB1).
- PLCB3 group activates D-myo-Inositol 1,4,5-trisphosphate.
- D-myo-Inositol 1,4,5-trisphosphate activates ITPR1/ITPR2/ITPR3.
- GCM2/GCM1 induces expression of PTH.
- MAFB induces expression of PTH.
- GATA3 induces expression of PTH.
- 111541933 [SP1] induces expression of PTH.
- FGF23 activates FGFR1.
- FGFR1 binds KL.
- Calcitriol activates VDR.
- VDR represses expression of PTH.
- MAPK3/MAPK1 activates EGR1.
- EGR1 represses expression of PTH.
- The complex of FGFR1 + KL indirectly activates MAPK3/MAPK1.
- MAPK3/MAPK1 activates SGK1 by phosphorylation.
- MAPK3/MAPK1 indirectly inhibits CYP27B1.
- MAPK3/MAPK1 indirectly activates CYP24A1.
- SGK1 activates WNK1 group (WNK1, WNK2, WNK3, WNK4) and NHERF1 by phosphorylation.
- WNK1 group activates TRPV5 and OXSR1/STK39 by phosphorylation.
- OXSR1/STK39 activates SLC12A3 by phosphorylation.
- Calcium cation activates PRKCA/PRKCB/PRKCG.
- PRKCA/PRKCB/PRKCG activates TRPV5 and NHERF1 by phosphorylation.
- SLC34A1/SLC34A2/111553081 [SLC34A] binds NHERF1.
- PTH activates PTH1R.
- PTH1R activates ARRB2/ARRB1, GNA11/111543374 [GNAQ], GNAS/111555638 [GNAS], GNA12/GNA13 and GNAI1/GNAI2/GNAI3.
- PLCB3 group activates Diacylglycerol.
- Diacylglycerol activates PRKCA/PRKCB/PRKCG.
- GNA12/GNA13 activates ARHGEF1/ARHGEF11/AKAP13.
- ARHGEF1/ARHGEF11/AKAP13 activates RHOA.
- RHOA activates PLD2/PLD1.
- GNAS/111555638 [GNAS] activates ADCY2 group.
- 3',5'-Cyclic AMP activates PRKACA/PRKACB/PRKACG.
- PRKACA/PRKACB/PRKACG indirectly activates CYP27B1.
- PRKACA/PRKACB/PRKACG indirectly inhibits CYP24A1 and MEF2A/MEF2C/MEF2D.
- PRKACA/PRKACB/PRKACG activates TRPV5, NHERF1, NACA2/NACA, CREB1 group (CREB1, ATF2, CREB3L3, CREB3L2, CREB3, CREB3L4, CREB3L1, ATF4, CREB5, ATF6B, 111548140 [ATF4]) and RUNX2 by phosphorylation.
- PRKACA/PRKACB/PRKACG indirectly induces expression of NR4A2.
- NR4A2 induces expression of FGF23.
- MEF2A/MEF2C/MEF2D induces expression of SOST.
- RUNX2 induces expression of MMP13.
- CREB1 group induces expression of TNFSF11, BCL2, CDKN1A and FOS.
- ARRB2/ARRB1 activates ARAF/BRAF/RAF1.
- ARAF/BRAF/RAF1 activates MAP2K1 by phosphorylation.
- MAP2K1 activates MAPK3/MAPK1 by phosphorylation.
- GNAI1/GNAI2/GNAI3 activates MMP14 group (MMP14, MMP15, MMP16, MMP17, MMP24, MMP25).
- MMP14 group activates 111528287 [HBEGF]/113224858 [HBEGF].
- 111528287 [HBEGF]/113224858 [HBEGF] activates EGFR.
- EGFR indirectly activates MAPK3/MAPK1.
- PTHLH activates PTH1R.
- The complex of NACA2/NACA + JUND/111554263 [JUND] induces expression of BGLAP and LRP6/111522423 [LRP5_6].
- FOS binds RUNX2.

## Genes
- PLD2 (111521351): phospholipase D2 [K01115; EC 3.1.4.4]
- PLD1 (111543478): phospholipase D1 isoform X1 [K01115; EC 3.1.4.4]
- BCL2 (111528437): apoptosis regulator Bcl-2 isoform X1 [K02161]
- PRKCA (111542503): protein kinase C alpha type isoform X1 [K02677; EC 2.7.11.13]
- 111522423: LOW QUALITY PROTEIN: low-density lipoprotein receptor-related protein 5-like [K03068]
- LRP6 (111552076): low-density lipoprotein receptor-related protein 6 isoform X1 [K03068]
- NACA2 (111537310): nascent polypeptide-associated complex subunit alpha [K03626]
- NACA (111541834): nascent polypeptide-associated complex subunit alpha [K03626]
- PRKACA (111523821): LOW QUALITY PROTEIN: cAMP-dependent protein kinase catalytic subunit alpha [K04345; EC 2.7.11.11]
- PRKACB (111540404): cAMP-dependent protein kinase catalytic subunit beta isoform X1 [K04345; EC 2.7.11.11]
- PRKACG (111543418): cAMP-dependent protein kinase catalytic subunit gamma isoform X1 [K04345; EC 2.7.11.11]
- GNA12 (111523703): LOW QUALITY PROTEIN: guanine nucleotide-binding protein subunit alpha-12 [K04346]
- EGFR (111555709): epidermal growth factor receptor isoform X1 [K04361; EC 2.7.10.1]
- FGFR1 (111544121): fibroblast growth factor receptor 1 isoform X1 [K04362; EC 2.7.10.1]
- BRAF (111521522): serine/threonine-protein kinase B-raf isoform X1 [K04365; EC 2.7.11.1]
- RAF1 (111546904): RAF proto-oncogene serine/threonine-protein kinase isoform X1 [K04366; EC 2.7.11.1]
- MAP2K1 (111548354): dual specificity mitogen-activated protein kinase kinase 1 [K04368; EC 2.7.12.2]
- MAPK3 (111525729): mitogen-activated protein kinase 3 isoform X1 [K04371; EC 2.7.11.24]
- MAPK1 (111530673): mitogen-activated protein kinase 1 [K04371; EC 2.7.11.24]
- 111548140: cyclic AMP-dependent transcription factor ATF-4 [K04374]
- ATF4 (111548991): cyclic AMP-dependent transcription factor ATF-4 [K04374]
- FOS (111521118): proto-oncogene c-Fos [K04379]
- ARRB2 (111521236): beta-arrestin-2 isoform X1 [K04439]
- ARRB1 (111540828): beta-arrestin-1 isoform X1 [K04439]
- 111554263: transcription factor jun-D [K04449]
- JUND (113219582): transcription factor jun-D [K04449]
- ATF2 (111542753): cyclic AMP-dependent transcription factor ATF-2 isoform X1 [K04450]
- MEF2C (111544469): myocyte-specific enhancer factor 2C isoform X1 [K04454]
- RHOA (111555593): transforming protein RhoA [K04513]
- PTH1R (111555507): parathyroid hormone receptor 1 [K04585]
- CASR (111541991): calcium-sensing receptor [K04612]
- GNAI1 (111552452): guanine nucleotide-binding protein G(i) subunit alpha-1 [K04630]
- GNAI2 (111555442): guanine nucleotide-binding protein G(i) subunit alpha-2 [K04630]
- GNAI3 (111556065): guanine nucleotide-binding protein G(i) subunit alpha [K04630]
- GNAS (111555637): guanine nucleotide-binding protein G(s) subunit alpha isoform X6 [K04632]
- 111555638: neuroendocrine secretory protein 55 [K04632]
- 111543374: guanine nucleotide-binding protein G(q) subunit alpha [K04634]
- GNA11 (111520693): guanine nucleotide-binding protein subunit alpha-11 [K04635]
- GNA13 (111542515): guanine nucleotide-binding protein subunit alpha-13 [K04639]
- 111541933: transcription factor Sp1 isoform X1 [K04684]
- ITPR1 (111546970): inositol 1,4,5-trisphosphate receptor type 1 isoform X1 [K04958]
- ITPR2 (111540617): inositol 1,4,5-trisphosphate receptor type 2 isoform X1 [K04959]
- ITPR3 (111543148): inositol 1,4,5-trisphosphate receptor type 3 [K04960]
- TRPV5 (111521533): transient receptor potential cation channel subfamily V member 5 [K04974]
- PTH (111555068): parathyroid hormone [K05261]
- TNFSF11 (111540414): tumor necrosis factor ligand superfamily member 11 isoform X1 [K05473]
- PLCB3 (111522292): 1-phosphatidylinositol 4,5-bisphosphate phosphodiesterase beta-3 [K05858; EC 3.1.4.11]
- PLCB2 (111524236): 1-phosphatidylinositol 4,5-bisphosphate phosphodiesterase beta-2 isoform X1 [K05858; EC 3.1.4.11]
- PLCB4 (111546451): 1-phosphatidylinositol 4,5-bisphosphate phosphodiesterase beta-4 [K05858; EC 3.1.4.11]
- PLCB1 (111546452): 1-phosphatidylinositol 4,5-bisphosphate phosphodiesterase beta-1 isoform X1 [K05858; EC 3.1.4.11]
- CREB1 (111547676): cyclic AMP-responsive element-binding protein 1 isoform X1 [K05870]
- CDKN1A (111542983): cyclin-dependent kinase inhibitor 1 [K06625]
- CYP24A1 (111521023): 1,25-dihydroxyvitamin D(3) 24-hydroxylase, mitochondrial isoform X1 [K07436; EC 1.14.15.16]
- CYP27B1 (111541786): 25-hydroxyvitamin D-1 alpha hydroxylase, mitochondrial [K07438; EC 1.14.15.18]
- MMP14 (111554785): matrix metalloproteinase-14 [K07763; EC 3.4.24.80]
- MMP13 (111540074): matrix metalloproteinase-13 (collagenase 3) [K07994; EC 3.4.24.-]
- MMP15 (111541296): matrix metalloproteinase-15 (membrane-inserted) [K07995; EC 3.4.24.-]
- MMP16 (111549690): matrix metalloproteinase-16 (membrane-inserted) [K07996; EC 3.4.24.-]
- MMP17 (111529848): matrix metalloproteinase-17 (membrane-inserted) [K07997; EC 3.4.24.-]
- MMP24 (111548175): matrix metalloproteinase-24 (membrane-inserted) [K08002; EC 3.4.24.-]
- MMP25 (111551746): matrix metalloproteinase-25 (membrane-inserted) [K08003; EC 3.4.24.-]
- ADCY2 (111546755): adenylate cyclase type 2 [K08042; EC 4.6.1.1]
- ADCY3 (111554419): adenylate cyclase type 3 isoform X1 [K08043; EC 4.6.1.1]
- ADCY4 (111552878): adenylate cyclase type 4 isoform X1 [K08044; EC 4.6.1.1]
- ADCY5 (111544335): adenylate cyclase type 5 [K08045; EC 4.6.1.1]
- ADCY6 (111542054): adenylate cyclase type 6 isoform X1 [K08046; EC 4.6.1.1]
- ADCY7 (111541238): adenylate cyclase type 7 isoform X1 [K08047; EC 4.6.1.1]
- ADCY8 (111549769): adenylate cyclase type 8 isoform X1 [K08048; EC 4.6.1.1]
- ADCY9 (111551667): adenylate cyclase type 9 isoform X1 [K08049; EC 4.6.1.1]
- 111528287: proheparin-binding EGF-like growth factor [K08523]
- 113224858: proheparin-binding EGF-like growth factor [K08523]
- 111523996: photoreceptor-specific nuclear receptor-like [K08524]
- 111534772: retinoic acid receptor RXR-alpha [K08524]
- RXRB (111542907): retinoic acid receptor RXR-beta isoform X1 [K08525]
- RXRG (111539204): retinoic acid receptor RXR-gamma isoform X1 [K08526]
- VDR (111555283): vitamin D3 receptor [K08539]
- NR4A2 (111546104): nuclear receptor subfamily 4 group A member 2 isoform X1 [K08558]
- OXSR1 (111523214): serine\/threonine-protein kinase OSR1 isoform X1 [K08835; EC 2.7.11.1]
- STK39 (111523501): STE20\/SPS1-related proline-alanine-rich protein kinase [K08835; EC 2.7.11.1]
- ARAF (111536410): serine/threonine-protein kinase A-Raf isoform X1 [K08845; EC 2.7.11.1]
- WNK1 (111520314): serine\/threonine-protein kinase WNK1 isoform X1 [K08867; EC 2.7.11.1]
- WNK2 (111523319): LOW QUALITY PROTEIN: serine\/threonine-protein kinase WNK2 [K08867; EC 2.7.11.1]
- WNK3 (111536169): serine\/threonine-protein kinase WNK3 isoform X1 [K08867; EC 2.7.11.1]
- WNK4 (111537350): serine\/threonine-protein kinase WNK4 [K08867; EC 2.7.11.1]
- MAFB (111553240): transcription factor MafB [K09036]
- CREB5 (111551841): cyclic AMP-responsive element-binding protein 5 isoform X1 [K09047]
- CREB3L3 (111521981): cyclic AMP-responsive element-binding protein 3-like protein 3 isoform X1 [K09048]
- CREB3L2 (111524755): cyclic AMP-responsive element-binding protein 3-like protein 2 [K09048]
- CREB3 (111536760): cyclic AMP-responsive element-binding protein 3 [K09048]
- CREB3L4 (111543707): cyclic AMP-responsive element-binding protein 3-like protein 4 [K09048]
- CREB3L1 (111544982): cyclic AMP-responsive element-binding protein 3-like protein 1 [K09048]
- ATF6B (111528965): cyclic AMP-dependent transcription factor ATF-6 beta isoform X1 [K09049]
- EGR1 (111528641): early growth response protein 1 [K09203]
- MEF2A (111548398): myocyte-specific enhancer factor 2A isoform X1 [K09260]
- MEF2D (111543798): myocyte-specific enhancer factor 2D isoform X1 [K09262]
- RUNX2 (111543105): runt-related transcription factor 2 isoform X1 [K09278]
- ARHGEF1 (111554072): rho guanine nucleotide exchange factor 1 isoform X1 [K12330]
- ARHGEF11 (111543819): Rho guanine nucleotide exchange factor 11 [K12331]
- PDE4A (111527712): cAMP-specific 3',5'-cyclic phosphodiesterase 4A isoform X1 [K13293; EC 3.1.4.53]
- PDE4B (111541291): cAMP-specific 3',5'-cyclic phosphodiesterase 4B isoform X1 [K13293; EC 3.1.4.53]
- PDE4D (111541610): cAMP-specific 3',5'-cyclic phosphodiesterase 4D isoform X1 [K13293; EC 3.1.4.53]
- PDE4C (111554314): cAMP-specific 3',5'-cyclic phosphodiesterase 4C isoform X1 [K13293; EC 3.1.4.53]
- SGK1 (111554889): serine/threonine-protein kinase Sgk1 isoform X1 [K13302; EC 2.7.11.1]
- NHERF1 (111542447): sodium/hydrogen exchange regulatory cofactor NHE-RF1 [K13365]
- SLC12A3 (111541457): solute carrier family 12 member 3 [K14426]
- SLC34A1 (111521631): sodium-dependent phosphate transport protein 2A isoform X1 [K14683]
- SLC34A2 (111549842): sodium-dependent phosphate transport protein 2B isoform X1 [K14683]
- 111553081: sodium-dependent phosphate transport protein 2C [K14683]
- KL (111540482): klotho [K14756; EC 3.2.1.31]
- AKAP13 (111522920): A-kinase anchor protein 13 [K16529]
- SOST (111525849): sclerostin [K16834]
- GATA3 (111554845): trans-acting T-cell-specific transcription factor GATA-3 isoform X1 [K17895]
- PRKCB (111524197): protein kinase C beta type isoform X1 [K19662; EC 2.7.11.13]
- PRKCG (111530493): protein kinase C gamma type isoform X1 [K19663; EC 2.7.11.13]
- GCM2 (111521759): chorion-specific transcription factor GCMb [K21598]
- GCM1 (111549767): chorion-specific transcription factor GCMa [K21598]
- FGF23 (111535828): fibroblast growth factor 23 [K22428]
- PTHLH (111540559): parathyroid hormone-related hormone [K22608]
- BGLAP (111543790): osteocalcin [K22609]
